# Photosynthesis > photophosphorylation > photosystem II > photosynthetic acclimation > regulatory acetylation

Organism: Acer truncatum
Source: MapMan bin assignment (PLAZA 5.0)

Photosynthesis > photophosphorylation > photosystem II > photosynthetic acclimation > regulatory acetylation > lysine acetyltransferase (NSI) (1):
Atru.chr8.74

Identifier: 1.1.1.5.2
Parent bin: Photosynthesis > photophosphorylation > photosystem II > photosynthetic acclimation
Child terms with annotated genes: Photosynthesis > photophosphorylation > photosystem II > photosynthetic acclimation > regulatory acetylation > lysine acetyltransferase (NSI) (1)
